Organism: Oryza sativa ssp. japonica
Source: MapMan bin assignment (PLAZA 5.0)

Genes assigned to this bin (3):
- LOC4324436 (protein argonaute 15)
- LOC4324438 (protein argonaute 4A-like)
- LOC4335025 (protein argonaute 4B-like)

MapMan bin: Chromatin organisation > DNA methylation > RNA-directed DNA methylation (RdDM) pathway > siRNA-integrating factor (AGO)
Identifier: 12.5.1.13
Parent bin: Chromatin organisation > DNA methylation > RNA-directed DNA methylation (RdDM) pathway
